External stimuli response > symbiont > solute transport
Zea mays, MapMan bin assignment (PLAZA 5.0)

Identifier: 26.10.4
Parent bin: External stimuli response > symbiont
Child terms with annotated genes: External stimuli response > symbiont > solute transport > lipid transporter (STR) (1); External stimuli response > symbiont > solute transport > phosphate transporter (PT4) (1)

External stimuli response > symbiont > solute transport > lipid transporter (STR) (1):
LOC100191425

External stimuli response > symbiont > solute transport > phosphate transporter (PT4) (1):
- pht6 (phosphate transporter protein6)
